Protein translocation > nucleus > nucleocytoplasmic transport > nuclear pore complex (NPC) > linker subcomplex
Gossypium hirsutum, MapMan bin assignment (PLAZA 5.0)

Identifier: 23.5.1.1.3
Parent bin: Protein translocation > nucleus > nucleocytoplasmic transport > nuclear pore complex (NPC)
Child terms with annotated genes: Protein translocation > nucleus > nucleocytoplasmic transport > nuclear pore complex (NPC) > linker subcomplex > scaffold nucleoporin (NUP93) (4); Protein translocation > nucleus > nucleocytoplasmic transport > nuclear pore complex (NPC) > linker subcomplex > scaffold nucleoporin (NUP88) (2)

Protein translocation > nucleus > nucleocytoplasmic transport > nuclear pore complex (NPC) > linker subcomplex > scaffold nucleoporin (NUP93) (4):
- Gohir.A03G107600
- Gohir.A11G228904
- Gohir.A11G309900
- Gohir.D11G326700

Protein translocation > nucleus > nucleocytoplasmic transport > nuclear pore complex (NPC) > linker subcomplex > scaffold nucleoporin (NUP88) (2):
- Gohir.D10G247700
- Gohir.A10G235300
